Pathway: Bacterial secretion system - Methylococcus geothermalis
KEGG pathway metu03070
Organism: Methylococcus geothermalis (Prokaryotes > Bacteria > other Gammaproteobacteria > Methylococcus)
Genes are placed on KEGG's reference pathway by orthology. The organism may not use every step.
Only part of this genome's gene assignments is listed here.
Class: Environmental Information Processing > Membrane transport

[Genes]
- gspD (GNH96_12380): general secretion pathway protein D [K02453]
- gspE (GNH96_12430): general secretion pathway protein E [K02454; EC 7.4.2.8]
- gspG (GNH96_12420): general secretion pathway protein G [K02456]
- gspH (GNH96_12415): general secretion pathway protein H [K02457]
- secA (GNH96_09460): preprotein translocase subunit SecA [K03070; EC 7.4.2.8]
- secB (GNH96_15700): preprotein translocase subunit SecB [K03071]
- secD (GNH96_06040): preprotein translocase subunit SecD [K03072]
- secE (GNH96_12675): preprotein translocase subunit SecE [K03073]
- secF (GNH96_06045): preprotein translocase subunit SecF [K03074]
- secG (GNH96_06020): preprotein translocase subunit SecG [K03075]
- secY (GNH96_14565): preprotein translocase subunit SecY [K03076]
- ftsY (GNH96_03015): fused signal recognition particle receptor [K03110]
- tatA (GNH96_09215): sec-independent protein translocase protein TatA [K03116]
- tatB (GNH96_09220): sec-independent protein translocase protein TatB [K03117]
- tatC (GNH96_09225): sec-independent protein translocase protein TatC [K03118]
- yajC (GNH96_06035): preprotein translocase subunit YajC [K03210]
- yidC (GNH96_01965): YidC/Oxa1 family membrane protein insertase [K03217]
